Menaquinone biosynthesis in Mycobacterium shottsii

Class: Quinol/quinone metabolism. Proteins placed by automatic annotation (unreviewed entries).

Sub-pathway: menaquinol from 1,4-dihydroxy-2-naphthoate
Step 1 of 2: 1,4-dihydroxy-2-naphthoate polyprenyltransferase (EC 2.5.1.74). Genes: menA (MSHO_26390, A0A7I7LC10)
  an all-trans-polyprenyl diphosphate + 1,4-dihydroxy-2-naphthoate + H(+) = a 2-demethylmenaquinol + CO2 + diphosphate [RHEA:26478]
Step 2 of 2: demethylmenaquinone methyltransferase (EC 2.1.1.163). Genes: menG (MSHO_26670, A0A7I7LCR7)
  a 2-demethylmenaquinol + S-adenosyl-L-methionine = a menaquinol + S-adenosyl-L-homocysteine + H(+) [RHEA:42640]

Not placed at a step:
Member: o-succinylbenzoate synthase (EC 4.2.1.113). Genes: menC (MSHO_26590, A0A7I7LC35)
  (1R,6R)-6-hydroxy-2-succinyl-cyclohexa-2,4-diene-1-carboxylate = 2-succinylbenzoate + H2O [RHEA:10196]
Member: 2-succinyl-5-enolpyruvyl-6-hydroxy-3-cyclohexene-1-carboxylic-acid synthase (EC 2.2.1.9). Genes: menD (MSHO_26610, A0A7I7LB85)
  isochorismate + 2-oxoglutarate + H(+) = 5-enolpyruvoyl-6-hydroxy-2-succinyl-cyclohex-3-ene-1-carboxylate + CO2 [RHEA:25593]
Member: 1,4-dihydroxy-2-naphthoyl-CoA synthase (EC 4.1.3.36). Genes: menB (MSHO_26550, A0A7I7LCD4)
  2-succinylbenzoyl-CoA + H(+) = 1,4-dihydroxy-2-naphthoyl-CoA + H2O [RHEA:26562]
